# Lysine degradation - Caenorhabditis elegans (nematode)
KEGG pathway cel00310
Organism: Caenorhabditis elegans (nematode) (Eukaryotes > Animals > other Ecdysozoa > Nematodes)
Genes are placed on KEGG's reference pathway by orthology. The organism may not use every step.
Class: Metabolism > Amino acid metabolism

[Lysine degradation, lysine => saccharopine => acetoacetyl-CoA (module M00032, partly present)]
1) L-Lysine => N6-(L-1,3-Dicarboxypropyl)-L-lysine. N6-(L-1,3-Dicarboxypropyl)-L-lysine + NADP+ + H2O <=> L-Lysine + 2-Oxoglutarate + NADPH + H+ (R00716, EC 1.5.1.8). Catalysed by alpha-aminoadipic semialdehyde synthase: aass-1 (CELE_R02D3.1).
2) N6-(L-1,3-Dicarboxypropyl)-L-lysine <=> L-2-Aminoadipate 6-semialdehyde. N6-(L-1,3-Dicarboxypropyl)-L-lysine + NAD+ + H2O <=> L-Glutamate + L-2-Aminoadipate 6-semialdehyde + NADH + H+ (R02313, EC 1.5.1.9). Catalysed by alpha-aminoadipic semialdehyde synthase: aass-1.
3) L-2-Aminoadipate 6-semialdehyde => L-2-Aminoadipate. L-2-Aminoadipate 6-semialdehyde + NAD+ + H2O <=> L-2-Aminoadipate + NADH + H+ (R03102, EC 1.2.1.31). Catalysed by aldehyde dehydrogenase family 7 member A1: alh-9 (CELE_F01F1.6). Alternatively: L-2-Aminoadipate 6-semialdehyde + NADP+ + H2O <=> L-2-Aminoadipate + NADPH + H+ (R03103, EC 1.2.1.31). Catalysed by aldehyde dehydrogenase family 7 member A1: alh-9.
4) L-2-Aminoadipate <=> 2-Oxoadipate. Reaction R01939. No gene is listed for this step.
5) 2-Oxoadipate + Enzyme N6-(lipoyl)lysine => [Dihydrolipoyllysine-residue succinyltransferase] S-glutaryldihydrolipoyllysine. 2-Oxoadipate + Enzyme N6-(lipoyl)lysine <=> [Dihydrolipoyllysine-residue succinyltransferase] S-glutaryldihydrolipoyllysine + CO2 (R01940, EC 1.2.4.-). Catalysed by 2-oxoadipate dehydrogenase E1 component: ogdh-2 (CELE_ZK836.2). Alternatively: 2-Oxoadipate + Thiamin diphosphate <=> 4-Carboxy-1-hydroxybutyryl-ThPP + CO2 (R13166, EC 1.2.4.-). Catalysed by 2-oxoadipate dehydrogenase E1 component: ogdh-2. Then: 4-Carboxy-1-hydroxybutyryl-ThPP + Enzyme N6-(lipoyl)lysine <=> [Dihydrolipoyllysine-residue succinyltransferase] S-glutaryldihydrolipoyllysine + Thiamin diphosphate (R13167, EC 1.2.4.-). Catalysed by 2-oxoadipate dehydrogenase E1 component: ogdh-2.
6) [Dihydrolipoyllysine-residue succinyltransferase] S-glutaryldihydrolipoyllysine => Glutaryl-CoA. Glutaryl-CoA + Enzyme N6-(dihydrolipoyl)lysine <=> CoA + [Dihydrolipoyllysine-residue succinyltransferase] S-glutaryldihydrolipoyllysine (R02571, EC 2.3.1.61). Catalysed by 2-oxoglutarate dehydrogenase E2 component (dihydrolipoamide succinyltransferase): dlst-1 (CELE_W02F12.5).
Alternative to steps 5-6: 2-Oxoadipate => Glutaryl-CoA. 2-Oxoadipate + CoA + NAD+ <=> Glutaryl-CoA + CO2 + NADH + H+ (R01933, EC 1.2.1.-). Catalysed by dihydrolipoyl dehydrogenase: dld-1 (CELE_LLC1.3); 2-oxoglutarate dehydrogenase E2 component (dihydrolipoamide succinyltransferase): dlst-1; 2-oxoadipate dehydrogenase E1 component: ogdh-2.
7) New starting compound: Enzyme N6-(dihydrolipoyl)lysine => Enzyme N6-(lipoyl)lysine. Enzyme N6-(dihydrolipoyl)lysine + NAD+ <=> Enzyme N6-(lipoyl)lysine + NADH + H+ (R07618, EC 1.8.1.4). Catalysed by dihydrolipoyl dehydrogenase: dld-1.
8) From the product of step 6: Glutaryl-CoA => Crotonoyl-CoA. Glutaryl-CoA + Electron-transferring flavoprotein <=> Crotonoyl-CoA + Reduced electron-transferring flavoprotein + CO2 (R02488, EC 1.3.8.6). Catalysed by glutaryl-CoA dehydrogenase: F54D5.7 (CELE_F54D5.7).
9) Crotonoyl-CoA => (S)-3-Hydroxybutanoyl-CoA. (S)-3-Hydroxybutanoyl-CoA <=> Crotonoyl-CoA + H2O (R03026, EC 4.2.1.17). Catalysed by enoyl-CoA hydratase: ech-6 (CELE_T05G5.6), ech-7 (CELE_Y105E8A.4); enoyl-CoA hydratase / long-chain 3-hydroxyacyl-CoA dehydrogenase: ech-1.1 (CELE_C29F3.1), ech-1.2 (CELE_T08B2.7).
10) (S)-3-Hydroxybutanoyl-CoA <=> Acetoacetyl-CoA. (S)-3-Hydroxybutanoyl-CoA + NAD+ <=> Acetoacetyl-CoA + NADH + H+ (R01975, EC 1.1.1.35). Catalysed by 3-hydroxyacyl-CoA dehydrogenase: B0272.3 (CELE_B0272.3), ech-8 (CELE_F01G10.2), ech-9 (CELE_F01G10.3), F54C8.1 (CELE_F54C8.1), hacd-1 (CELE_R09B5.6).

[Further reactions]
Acetoacetyl-CoA => Acetyl-CoA. 2 Acetyl-CoA <=> CoA + Acetoacetyl-CoA (R00238, EC 2.3.1.9). Catalysed by acetyl-CoA C-acetyltransferase: T02G5.7 (CELE_T02G5.7), kat-1 (CELE_T02G5.8).
L-Pipecolate => (S)-2,3,4,5-Tetrahydropyridine-2-carboxylate. L-Pipecolate + Oxygen <=> (S)-2,3,4,5-Tetrahydropyridine-2-carboxylate + Hydrogen peroxide (R02204, EC 1.5.3.7). Catalysed by sarcosine oxidase / L-pipecolate oxidase: C15B12.1 (CELE_C15B12.1).
Protein lysine => Procollagen 5-hydroxy-L-lysine. Protein lysine + 2-Oxoglutarate + Oxygen <=> Procollagen 5-hydroxy-L-lysine + Succinate + CO2 (R03376, EC 1.14.11.4). Catalysed by procollagen-lysine,2-oxoglutarate 5-dioxygenase, invertebrate: let-268 (CELE_F52H3.1).
Procollagen 5-hydroxy-L-lysine => 5-(D-Galactosyloxy)-L-lysine-procollagen. UDP-alpha-D-galactose + Procollagen 5-hydroxy-L-lysine <=> UDP + 5-(D-Galactosyloxy)-L-lysine-procollagen (R03380, EC 2.4.1.50). Catalysed by collagen beta-1,O-galactosyltransferase: D2045.9 (CELE_D2045.9).
Protein lysine => Protein N6-methyl-L-lysine. Protein lysine + S-Adenosyl-L-methionine <=> Protein N6-methyl-L-lysine + S-Adenosyl-L-homocysteine (R03875, EC 2.1.1.354, 2.1.1.356, 2.1.1.357, 2.1.1.360, 2.1.1.361). Catalysed by [histone H3]-lysine4 N-trimethyltransferase ASH1L: lin-59 (CELE_T12F5.4); [histone H3]-lysine4 N-trimethyltransferase MLL3: set-16 (CELE_T12D8.1); [histone H3]-lysine4 N-trimethyltransferase SETD1: set-2 (CELE_C26E6.9); [histone H3]-lysine79 N-trimethyltransferase: dot-1.2 (CELE_F54F7.7), dot-1.4 (CELE_F55G7.2), dot-1.3 (CELE_W06D11.4), dot-1.1 (CELE_Y39G10AR.18); [histone H4]-lysine20 N-methyltransferase SETD8: set-1 (CELE_T26A5.7); [histone H3]-lysine27 N-trimethyltransferase EZH2: mes-2 (CELE_R06A4.7); [histone H3]-lysine36 N-dimethyltransferase SETMAR: set-23 (CELE_Y41D4B.12).
Protein N6-methyl-L-lysine => Protein N6,N6-dimethyl-L-lysine. S-Adenosyl-L-methionine + Protein N6-methyl-L-lysine <=> S-Adenosyl-L-homocysteine + Protein N6,N6-dimethyl-L-lysine (R04866, EC 2.1.1.354, 2.1.1.356, 2.1.1.357, 2.1.1.360, 2.1.1.362). Catalysed by [histone H3]-lysine4 N-trimethyltransferase ASH1L: lin-59; [histone H3]-lysine4 N-trimethyltransferase MLL3: set-16; [histone H3]-lysine4 N-trimethyltransferase SETD1: set-2; [histone H3]-lysine79 N-trimethyltransferase: dot-1.2, dot-1.4, dot-1.3, dot-1.1; [histone H4]-N-methyl-L-lysine20 N-methyltransferase: set-4 (CELE_C32D5.5); [histone H3]-lysine27 N-trimethyltransferase EZH2: mes-2; [histone H3]-lysine36 N-dimethyltransferase SETMAR: set-23.
Protein N6,N6-dimethyl-L-lysine => Protein N6,N6,N6-trimethyl-L-lysine. S-Adenosyl-L-methionine + Protein N6,N6-dimethyl-L-lysine <=> S-Adenosyl-L-homocysteine + Protein N6,N6,N6-trimethyl-L-lysine (R04867, EC 2.1.1.354, 2.1.1.356, 2.1.1.360, 2.1.1.366). Catalysed by [histone H3]-lysine4 N-trimethyltransferase ASH1L: lin-59; [histone H3]-lysine4 N-trimethyltransferase MLL3: set-16; [histone H3]-N6,N6-dimethyl-lysine9 N-methyltransferase: met-2 (CELE_R05D3.11); [histone H3]-lysine4 N-trimethyltransferase SETD1: set-2; [histone H3]-lysine79 N-trimethyltransferase: dot-1.2, dot-1.4, dot-1.3, dot-1.1; [histone H3]-lysine27 N-trimethyltransferase EZH2: mes-2.
4-Trimethylammoniobutanal => 4-Trimethylammoniobutanoate. 4-Trimethylammoniobutanal + NAD+ + H2O <=> 4-Trimethylammoniobutanoate + NADH + H+ (R03283, EC 1.2.1.3, 1.2.1.47). Catalysed by aldehyde dehydrogenase (NAD+): alh-1 (CELE_F54D8.3), alh-2 (CELE_K04F1.15), alh-4 (CELE_T05H4.13), alh-5 (CELE_T08B1.3); aldehyde dehydrogenase family 9 member A1: alh-11 (CELE_F42G9.5), alh-12 (CELE_Y69F12A.2); aldehyde dehydrogenase family 7 member A1: alh-9.
4-Trimethylammoniobutanoate => Carnitine. 4-Trimethylammoniobutanoate + 2-Oxoglutarate + Oxygen <=> Carnitine + Succinate + CO2 (R02397, EC 1.14.11.1). Catalysed by gamma-butyrobetaine dioxygenase: gbh-1 (CELE_D2089.5), gbh-2 (CELE_M05D6.7).
